NAD(+) biosynthesis in Paenibacillus cellulosilyticus

Class: Cofactor biosynthesis. Proteins placed by automatic annotation (unreviewed entries).

Sub-pathway: iminoaspartate from L-aspartate (oxidase route)
Step 1 of 1: L-aspartate oxidase (EC 1.4.3.16). Genes: DFQ01_12389 (A0A2V2YPI1)
  L-aspartate + O2 = iminosuccinate + H2O2 [RHEA:25876]

Sub-pathway: nicotinate D-ribonucleotide from nicotinate
Step 1 of 1: nicotinate phosphoribosyltransferase (EC 6.3.4.21). Genes: DFQ01_12563 (A0A2V2YML8)
  5-phospho-alpha-D-ribose 1-diphosphate + nicotinate + ATP + H2O = nicotinate beta-D-ribonucleotide + ADP + phosphate + diphosphate [RHEA:36163]

Sub-pathway: quinolinate from iminoaspartate
Step 1 of 1: quinolinate synthase (EC 2.5.1.72). Genes: nadA (DFQ01_12388, A0A2V2YXC1)
  iminosuccinate + dihydroxyacetone phosphate = quinolinate + phosphate + 2 H2O + H(+) [RHEA:25888]

Sub-pathway: nicotinate D-ribonucleotide from quinolinate
Step 1 of 1: nicotinate-nucleotide diphosphorylase (carboxylating) (EC 2.4.2.19). Genes: DFQ01_12390 (A0A2V2YNK6)
  nicotinate beta-D-ribonucleotide + CO2 + diphosphate = quinolinate + 5-phospho-alpha-D-ribose 1-diphosphate + 2 H(+) [RHEA:12733]

Sub-pathway: deamido-NAD(+) from nicotinate D-ribonucleotide
Step 1 of 1: nicotinate-nucleotide adenylyltransferase (EC 2.7.7.18). Genes: nadD (DFQ01_11852, A0A2V2YS63)
  nicotinate beta-D-ribonucleotide + ATP + H(+) = deamido-NAD(+) + diphosphate [RHEA:22860]

Sub-pathway: NAD(+) from deamido-NAD(+) (ammonia route)
Step 1 of 1: NAD(+) synthase (EC 6.3.1.5). Genes: nadE (DFQ01_12228, A0A2V2YNJ1)
  deamido-NAD(+) + NH4(+) + ATP = AMP + diphosphate + NAD(+) + H(+) [RHEA:21188]
